DNA replication in Chondromyces crocatus

Class: Genetic information processing. Proteins placed by automatic annotation (unreviewed entries).

Member: ribonucleoside-diphosphate reductase (EC 1.17.4.1). Genes: CMC5_024860 (A0A0K1EBU7), CMC5_024850 (A0A0K1EBV9)
  a 2'-deoxyribonucleoside 5'-diphosphate + [thioredoxin]-disulfide + H2O = a ribonucleoside 5'-diphosphate + [thioredoxin]-dithiol [RHEA:23252]
